Fatty acid biosynthesis in Paenarthrobacter nitroguajacolicus

Class: Lipid metabolism. Proteins placed by automatic annotation (unreviewed entries).

Member: beta-ketoacyl-[acyl-carrier-protein] synthase III (EC 2.3.1.180). Genes: fabH (FQP90_09285, A0A558H228)
  malonyl-[ACP] + acetyl-CoA + H(+) = 3-oxobutanoyl-[ACP] + CO2 + CoA [RHEA:12080]
Member: beta-ketoacyl-[acyl-carrier-protein] synthase I (EC 2.3.1.41); beta-ketoacyl-[acyl-carrier-protein] synthase II (EC 2.3.1.179). Genes: FQP90_09295 (A0A558H232)
  a fatty acyl-[ACP] + malonyl-[ACP] + H(+) = a 3-oxoacyl-[ACP] + holo-[ACP] + CO2 [RHEA:22836]
  (9Z)-hexadecenoyl-[ACP] + malonyl-[ACP] + H(+) = 3-oxo-(11Z)-octadecenoyl-[ACP] + holo-[ACP] + CO2 [RHEA:55040]
Other members. Genes: acpP (FQP90_09290, A0A558H234)
